Folate Metabolism in Methylocystis parvus OBBP
Subsystem of EMBL GEMs Methylocystis parvus OBBP, a genome-scale metabolic model of Methylocystis parvus OBBP. It holds 14 reactions and 10 genes.
The model file names no subsystems; reactions are grouped by the subsystem or pathway that their identifiers have in BiGG, VMH, KEGG or MetaCyc, so a group may be only a fragment of its pathway.

- Glycolaldehyde + H2O + NAD+ → Glycolate + 2 H+ + NADH in the cytosol. Glycolaldehyde dehydrogenase (EC 1.2.1.21), no gene assigned.
- ATP + 2 Amino 4 hydroxy 6 hydroxymethyl 7 8 dihydropteridine → AMP + H+ + 2 Amino 4 hydroxy 6 hydroxymethyl 7 8 dihydropteridine diphosphate in the cytosol. 2-amino-4-hydroxy-6-hydroxymethyldihydropteridine diphosphokinase, encoded by WP_016920587.1.
- 4-Aminobenzoate + 2 Amino 4 hydroxy 6 hydroxymethyl 7 8 dihydropteridine diphosphate → Dihydropteroate + Diphosphate in the cytosol. Dihydropteroate synthase (EC 2.5.1.15), encoded by WP_016920588.1.
- 5,10-Methylenetetrahydrofolate + NADP+ ⇌ 5,10-Methenyltetrahydrofolate + NADPH in the cytosol. Methylenetetrahydrofolate dehydrogenase (NADP) (EC 1.5.1.5), encoded by WP_016920788.1.
- H2O + 5,10-Methenyltetrahydrofolate ⇌ 10-Formyltetrahydrofolate + H+ in the cytosol. Methenyltetrahydrofolate cyclohydrolase (EC 3.5.4.9), encoded by WP_016920788.1 or WP_016921633.1 or WP_016922079.1.
- H2O + 5,10-Methenyltetrahydrofolate → 5-Formyltetrahydrofolate + H+ in the cytosol. Tetrahydrofolate aminomethyltransferase (EC 2.1.2.10), encoded by WP_016919066.1.
- 5-Formyltetrahydrofolate + H+ → H2O + 5,10-Methenyltetrahydrofolate in the cytosol. Aminomethyltransferase (EC 2.1.2.10), encoded by WP_026016186.1.
- 5-Formyltetrahydrofolate + L-Glutamate + H+ → 5,6,7,8-Tetrahydrofolate + N-Formyl-L-glutamate in the cytosol. 5-Formyltetrahydrofolate (EC 2.1.2.5), no gene assigned.
- ATP + Formate + 5,6,7,8-Tetrahydrofolate → 10-Formyltetrahydrofolate + ADP + Phosphate in the cytosol. Formate-tetrahydrofolate ligase (EC 6.3.4.3), encoded by WP_016921633.1.
- 5,10-Methylenetetrahydrofolate + NAD+ → 5,10-Methenyltetrahydrofolate + NADH in the cytosol. Methylenetetrahydrofolate dehydrogenase  NAD (EC 1.5.1.15), encoded by WP_016918792.1.
- 2 H+ + 5,10-Methylenetetrahydrofolate + NADH → 5-Methyltetrahydrofolate + NAD+ in the cytosol. 5,10-methylenetetrahydrofolate reductase (NADH) (EC 1.5.1.20), encoded by WP_016920147.1.
- H+ + 5,10-Methylenetetrahydrofolate + NADH → 5-Methyltetrahydrofolate + NAD+ in the cytosol. 5,10-methylenetetrahydrofolate reductase (NADH) (EC 1.5.1.20), encoded by WP_016920147.1.
- 7,8-Dihydrofolate + NADP+ ⇌ NADPH + Folate in the cytosol. Dihydrofolate reductase, no gene assigned.
- NADPH + Folate → 7,8-Dihydrofolate + NADP+ in the cytosol. Folate reductase (EC 1.5.1.3), encoded by WP_016918063.1.